A KEGG organism pathway
Organism: Gloeobacter morelensis (Prokaryotes > Bacteria > Cyanobacteriota > Gloeobacter)
The steps and any description are KEGG's general ones. This genome's genes are matched to them by orthology.

## Genes
ISF26_21630: 16S ribosomal RNA [K01977]
ISF26_21615: 23S ribosomal RNA [K01980]
rrf (ISF26_21610): 5S ribosomal RNA [K01985]
ISF26_12315: 30S ribosomal protein S1 [K02945]
rpsB (ISF26_08620): 30S ribosomal protein S2 [K02967]
rpsC (ISF26_17295): 30S ribosomal protein S3 [K02982]
rpsD (ISF26_01755): 30S ribosomal protein S4 [K02986]
rpsE (ISF26_17240): 30S ribosomal protein S5 [K02988]
ISF26_04155: 30S ribosomal protein S6 [K02990]
rpsG (ISF26_17320): 30S ribosomal protein S7 [K02992]
rpsH (ISF26_17255): 30S ribosomal protein S8 [K02994]
rpsI (ISF26_11845): 30S ribosomal protein S9 [K02996]
rpsJ (ISF26_17335): 30S ribosomal protein S10 [K02946]
rpsK (ISF26_01760): 30S ribosomal protein S11 [K02948]
ISF26_17315: 30S ribosomal protein S12 [K02950]
rpsM (ISF26_01765): 30S ribosomal protein S13 [K02952]
ISF26_17260: type Z 30S ribosomal protein S14 [K02954]
rpsO (ISF26_02430): 30S ribosomal protein S15 [K02956]
rpsP (ISF26_23375): 30S ribosomal protein S16 [K02959]
rpsQ (ISF26_17280): 30S ribosomal protein S17 [K02961]
ISF26_03040: 30S ribosomal protein S18 [K02963]
rpsS (ISF26_13570): 30S ribosomal protein S19 [K02965]
ISF26_18855: 30S ribosomal protein S20 [K02968]
ISF26_22895: 30S ribosomal protein S21 [K02970]
ISF26_23365: 30S ribosomal protein S21 [K02970]
rplA (ISF26_02050): 50S ribosomal protein L1 [K02863]
rplB (ISF26_13575): 50S ribosomal protein L2 [K02886]
ISF26_05070: 50S ribosomal protein L3 [K02906]
rplD (ISF26_05075): 50S ribosomal protein L4 [K02926]
rplE (ISF26_17265): 50S ribosomal protein L5 [K02931]
rplF (ISF26_17250): 50S ribosomal protein L6 [K02933]
rplI (ISF26_05535): 50S ribosomal protein L9 [K02939]
ISF26_02055: 50S ribosomal protein L10 [K02864]
rplK (ISF26_02045): 50S ribosomal protein L11 [K02867]
rplL (ISF26_02060): 50S ribosomal protein L7/L12 [K02935]
rplM (ISF26_11850): 50S ribosomal protein L13 [K02871]
rplN (ISF26_17275): 50S ribosomal protein L14 [K02874]
ISF26_17235: 50S ribosomal protein L15 [K02876]
rplP (ISF26_17290): 50S ribosomal protein L16 [K02878]
rplQ (ISF26_01745): 50S ribosomal protein L17 [K02879]
ISF26_17245: 50S ribosomal protein L18 [K02881]
rplS (ISF26_17485): 50S ribosomal protein L19 [K02884]
rplT (ISF26_03370): 50S ribosomal protein L20 [K02887]
rplU (ISF26_17500): 50S ribosomal protein L21 [K02888]
rplV (ISF26_17300): 50S ribosomal protein L22 [K02890]
ISF26_05080: 50S ribosomal protein L23 [K02892]
ISF26_17270: 50S ribosomal protein L24 [K02895]
ISF26_20025: 50S ribosomal protein L25/general stress protein Ctc [K02897]
rpmA (ISF26_17505): 50S ribosomal protein L27 [K02899]
ISF26_15625: 50S ribosomal protein L28 [K02902]
ISF26_17285: 50S ribosomal protein L29 [K02904]
rpmE (ISF26_11840): 50S ribosomal protein L31 [K02909]
ISF26_03715: 50S ribosomal protein L32 [K02911]
rpmG (ISF26_03035): 50S ribosomal protein L33 [K02913]
rpmH (ISF26_21690): 50S ribosomal protein L34 [K02914]
rpmI (ISF26_03365): 50S ribosomal protein L35 [K02916]
rpmJ (ISF26_01770): 50S ribosomal protein L36 [K02919]

The pathway described above: Ribosome - Gloeobacter morelensis
KEGG pathway gml03010
Class: Genetic Information Processing > Translation
